Cell wall organisation > hemicellulose > xyloglucan > biosynthesis
Triticum dicoccoides, MapMan bin assignment (PLAZA 5.0)

Identifier: 21.2.1.1
Parent bin: Cell wall organisation > hemicellulose > xyloglucan
Child terms with annotated genes: Cell wall organisation > hemicellulose > xyloglucan > biosynthesis > 1,4-beta-glucan synthase (CSLC) (7); Cell wall organisation > hemicellulose > xyloglucan > biosynthesis > 1,6-alpha-xylosyltransferase (XXT) (11); Cell wall organisation > hemicellulose > xyloglucan > biosynthesis > 1,2-beta-galactosyltransferase (MUR3) (2); Cell wall organisation > hemicellulose > xyloglucan > biosynthesis > 1,2-alpha-fucosyltransferase (FUT) (33); Cell wall organisation > hemicellulose > xyloglucan > biosynthesis > galactosyltransferase (XLT2) (4)

Cell wall organisation > hemicellulose > xyloglucan > biosynthesis > 1,4-beta-glucan synthase (CSLC) (7):
LOC119266568, LOC119269113, LOC119274239, LOC119315028, LOC119348970, TRIDC3BG050650, TRIDC5AG058960

Cell wall organisation > hemicellulose > xyloglucan > biosynthesis > 1,6-alpha-xylosyltransferase (XXT) (11):
- LOC119285451 (probable xyloglucan 6-xylosyltransferase 1)
- LOC119296339 (probable glycosyltransferase 4)
- LOC119296369 (probable xyloglucan 6-xylosyltransferase 1)
- LOC119316804 (probable glycosyltransferase 2)
- LOC119320864 (probable glycosyltransferase 2)
- LOC119327438 (probable glycosyltransferase 4)
- TRIDC1BG016800
- TRIDC4AG017260
- TRIDC5AG022050
- TRIDC5BG022520
- TRIDC7BG056170

Cell wall organisation > hemicellulose > xyloglucan > biosynthesis > 1,2-beta-galactosyltransferase (MUR3) (2):
- TRIDC4AG055800
- TRIDC4BG052630

Cell wall organisation > hemicellulose > xyloglucan > biosynthesis > 1,2-alpha-fucosyltransferase (FUT) (33):
LOC119332702, TRIDC2AG080370, TRIDC1BG070090, LOC119314230, LOC119299602, TRIDC6BG056270, TRIDC7AG021270, TRIDC6AG048110, TRIDC6BG056140, TRIDC1AG061160, TRIDC7BG011280, TRIDC7AG021310, LOC119321779, TRIDC6AG048090, TRIDC2AG082320, LOC119317977, TRIDC6BG056200, TRIDC2BG072670, TRIDC7BG011290, LOC119323105, LOC119328816, TRIDC7AG021260, TRIDC7BG011270, TRIDC7BG003690, TRIDC6BG056260,
TRIDC7BG011360, TRIDC3AG001420, LOC119317979, TRIDC7AG021220, TRIDC7AG021230, TRIDC6AG048040, LOC119340998, TRIDC7BG011320

Cell wall organisation > hemicellulose > xyloglucan > biosynthesis > galactosyltransferase (XLT2) (4):
LOC119356014, LOC119365144, TRIDC2AG057680, TRIDC2BG060500
